Organism: Saccharopolyspora terrae. Proteins placed by automatic annotation (unreviewed entries).

Member: cytochrome-c oxidase (EC 7.1.1.9). Genes: ctaD (E1181_00695, A0A4R4VWT7)
  4 Fe(II)-[cytochrome c] + O2 + 8 H(+)(in) = 4 Fe(III)-[cytochrome c] + 2 H2O + 4 H(+)(out) [RHEA:11436]

Pathway: oxidative phosphorylation (energy metabolism) in Saccharopolyspora terrae.
